Protein homeostasis > ubiquitin-proteasome system > membrane-associated protein degradation > ER-associated protein degradation (ERAD) > substrate processing
Anthoceros agrestis, MapMan bin assignment (PLAZA 5.0)

Identifier: 19.2.4.2.3
Parent bin: Protein homeostasis > ubiquitin-proteasome system > membrane-associated protein degradation > ER-associated protein degradation (ERAD)
Child terms with annotated genes: Protein homeostasis > ubiquitin-proteasome system > membrane-associated protein degradation > ER-associated protein degradation (ERAD) > substrate processing > E4 multiubiquitination enzyme (UFD2) (1); Protein homeostasis > ubiquitin-proteasome system > membrane-associated protein degradation > ER-associated protein degradation (ERAD) > substrate processing > ubiquitin-binding adaptor (UFD3) (2); Protein homeostasis > ubiquitin-proteasome system > membrane-associated protein degradation > ER-associated protein degradation (ERAD) > substrate processing > deubiquinating protease (OTU1) (2)

Protein homeostasis > ubiquitin-proteasome system > membrane-associated protein degradation > ER-associated protein degradation (ERAD) > substrate processing > E4 multiubiquitination enzyme (UFD2) (1):
AagrBONN_evm.TU.Sc2ySwM_340.219

Protein homeostasis > ubiquitin-proteasome system > membrane-associated protein degradation > ER-associated protein degradation (ERAD) > substrate processing > ubiquitin-binding adaptor (UFD3) (2):
AagrBONN_evm.TU.Sc2ySwM_368.721 AagrBONN_evm.TU.Sc2ySwM_368.805

Protein homeostasis > ubiquitin-proteasome system > membrane-associated protein degradation > ER-associated protein degradation (ERAD) > substrate processing > deubiquinating protease (OTU1) (2):
- AagrBONN_evm.TU.Sc2ySwM_26.3
- AagrBONN_evm.TU.Sc2ySwM_368.2426
